Organism: Komagataeibacter sucrofermentans. Proteins placed by automatic annotation (unreviewed entries).

Member: anhydro-N-acetylmuramic acid kinase (EC 2.7.1.170). Genes: anmK (CFR77_02910, A0A318QYU4)
  1,6-anhydro-N-acetyl-beta-muramate + ATP + H2O = N-acetyl-D-muramate 6-phosphate + ADP + H(+) [RHEA:24952]
Member: N-acetylmuramic acid 6-phosphate etherase (EC 4.2.1.126). Genes: murQ (CFR77_02920, A0A318QPL2)
  N-acetyl-D-muramate 6-phosphate + H2O = N-acetyl-D-glucosamine 6-phosphate + (R)-lactate [RHEA:26410]

Pathway: 1,6-anhydro-N-acetylmuramate degradation (amino-sugar metabolism) in Komagataeibacter sucrofermentans.
